# RNA processing > pre-mRNA splicing > spliceosome assembly and disassembly > Intron-Lariat Spliceosome (ILS) complex > helicase component Prp43

Organism: Physcomitrium patens
Source: MapMan bin assignment (PLAZA 5.0)

Genes assigned to this bin (2):
- LOC112276041 (putative pre-mRNA-splicing factor ATP-dependent RNA helicase DEAH2)
- LOC112276824 (putative pre-mRNA-splicing factor ATP-dependent RNA helicase DEAH2)

Identifier: 16.2.7.3.3
Parent bin: RNA processing > pre-mRNA splicing > spliceosome assembly and disassembly > Intron-Lariat Spliceosome (ILS) complex
